Organism: Beta vulgaris subsp. vulgaris
Source: MapMan bin assignment (MapMan store resource 534)

Protein (2):
bv4_076290_hmfk, bv5_125990_mjrw

Protein (3):
bv8_198110_gyst, bv1_013500_fscp, bv5_120290_guss

MapMan bin: Cell division > DNA replication > organelle machinery > single-stranded DNA (ssDNA) maintenance
Identifier: 13.1.6.5
Parent bin: Cell division > DNA replication > organelle machinery
Child terms with annotated genes: Cell division > DNA replication > organelle machinery > single-stranded DNA (ssDNA) maintenance > ssDNA-binding protein (SSB) (2); Cell division > DNA replication > organelle machinery > single-stranded DNA (ssDNA) maintenance > ssDNA-binding protein (OSB) (3)
